Purine biosynthesis in Sediminicoccus rosea KRV36

Genome GCF_023243115.1 (Alphaproteobacteria); 16 of 20 orthologous groups present.

- PurF, Glutamine phosphoribosylpyrophosphate amidotransferase (COG0034; EC 2.4.2.14): LHU95_RS20830 (WP_248708876.1, 485 aa)
  5-phospho-beta-D-ribosylamine + L-glutamate + diphosphate = 5-phospho-alpha-D-ribose 1-diphosphate + L-glutamine + H2O
- PurD, Phosphoribosylamine-glycine ligase (COG0151; EC 6.3.4.13): LHU95_RS12855 (WP_248707359.1, 427 aa)
  5-phospho-beta-D-ribosylamine + glycine + ATP = N(1)-(5-phospho-beta-D-ribosyl)glycinamide + ADP + phosphate + H(+)
- PurN, Folate-dependent phosphoribosylglycinamide formyltransferase (COG0299; EC 2.1.2.2): LHU95_RS17530 (WP_248711581.1, 210 aa)
  N(1)-(5-phospho-beta-D-ribosyl)glycinamide + (6R)-10-formyltetrahydrofolate = N(2)-formyl-N(1)-(5-phospho-beta-D-ribosyl)glycinamide + (6S)-5,6,7,8-tetrahydrofolate + H(+)
- PurL1, Phosphoribosylformylglycinamidine (FGAM) synthase, synthetase domain (COG0046; EC 6.3.5.3): LHU95_RS04965 (WP_248710276.1, 736 aa)
  N(2)-formyl-N(1)-(5-phospho-beta-D-ribosyl)glycinamide + L-glutamine + ATP + H2O = 2-formamido-N(1)-(5-O-phospho-beta-D-ribosyl)acetamidine + L-glutamate + ADP + phosphate + H(+)
- PurL2, Phosphoribosylformylglycinamidine (FGAM) synthase, glutamine amidotransferase domain (COG0047; EC 6.3.5.3): LHU95_RS05340 (WP_248710345.1, 224 aa)
  N(2)-formyl-N(1)-(5-phospho-beta-D-ribosyl)glycinamide + L-glutamine + ATP + H2O = 2-formamido-N(1)-(5-O-phospho-beta-D-ribosyl)acetamidine + L-glutamate + ADP + phosphate + H(+)
- PurS, Phosphoribosylformylglycinamidine (FGAM) synthase, PurS subunit (COG1828; EC 6.3.5.3): LHU95_RS05320 (WP_248710341.1, 80 aa)
  N(2)-formyl-N(1)-(5-phospho-beta-D-ribosyl)glycinamide + L-glutamine + ATP + H2O = 2-formamido-N(1)-(5-O-phospho-beta-D-ribosyl)acetamidine + L-glutamate + ADP + phosphate + H(+)
- PurM, Phosphoribosylaminoimidazole (AIR) synthetase (COG0150; EC 6.3.3.1): LHU95_RS17535 (WP_248711582.1, 367 aa)
  2-formamido-N(1)-(5-O-phospho-beta-D-ribosyl)acetamidine + ATP = 5-amino-1-(5-phospho-beta-D-ribosyl)imidazole + ADP + phosphate + H(+)
- PurK, Phosphoribosylaminoimidazole carboxylase (NCAIR synthetase) (COG0026; EC 6.3.4.18): LHU95_RS20035 (WP_248708719.1, 375 aa)
  5-amino-1-(5-phospho-beta-D-ribosyl)imidazole + hydrogencarbonate + ATP = 5-carboxyamino-1-(5-phospho-D-ribosyl)imidazole + ADP + phosphate + 2 H(+)
- PurE, Phosphoribosylcarboxyaminoimidazole (NCAIR) mutase (COG0041; EC 5.4.99.18): LHU95_RS20040 (WP_248708720.1, 151 aa)
  5-carboxyamino-1-(5-phospho-D-ribosyl)imidazole + H(+) = 5-amino-1-(5-phospho-D-ribosyl)imidazole-4-carboxylate
- PurC, Phosphoribosylaminoimidazole-succinocarboxamide (SAICAR) synthase (COG0152; EC 6.3.2.6): LHU95_RS05315 (WP_248710340.1, 254 aa), LHU95_RS15970 (WP_248707955.1, 322 aa)
  5-amino-1-(5-phospho-D-ribosyl)imidazole-4-carboxylate + L-aspartate + ATP = (2S)-2-[5-amino-1-(5-phospho-beta-D-ribosyl)imidazole-4-carboxamido]succinate + ADP + phosphate + 2 H(+)
- PurB, Adenylosuccinate lyase (COG0015; EC 4.3.2.2): LHU95_RS05850 (WP_248710435.1, 455 aa), LHU95_RS19265 (WP_248708573.1, 446 aa)
  (1) N(6)-(1,2-dicarboxyethyl)-AMP = fumarate + AMP. (2) (2S)-2-[5-amino-1-(5-phospho-beta-D-ribosyl)imidazole-4-carboxamido]succinate = 5-amino-1-(5-phospho-beta-D-ribosyl)imidazole-4-carboxamide + fumarate
- PurH, Phosphoribosylaminoimidazolecarboxamide formyltransferase (AICAR transformylase) (COG0138; EC 2.1.2.3): LHU95_RS22320 (WP_248709155.1, 527 aa)
  (6R)-10-formyltetrahydrofolate + 5-amino-1-(5-phospho-beta-D-ribosyl)imidazole-4-carboxamide = 5-formamido-1-(5-phospho-D-ribosyl)imidazole-4-carboxamide + (6S)-5,6,7,8-tetrahydrofolate
- PurA, Adenylosuccinate synthase (COG0104; EC 6.3.4.4): LHU95_RS18215 (WP_248708370.1, 429 aa)
  IMP + L-aspartate + GTP = N(6)-(1,2-dicarboxyethyl)-AMP + GDP + phosphate + 2 H(+)
- GuaB, IMP dehydrogenase/GMP reductase (COG0516; EC 1.1.1.205): LHU95_RS16260 (WP_248708010.1, 496 aa)
  IMP + NAD(+) + H2O = XMP + NADH + H(+)
- GuaA1, GMP synthase, glutamine amidotransferase domain (COG0518; EC 6.3.5.2): LHU95_RS03965 (WP_248710082.1, 226 aa), LHU95_RS16285 (WP_248708015.1, 527 aa)
  XMP + L-glutamine + ATP + H2O = GMP + L-glutamate + AMP + diphosphate + 2 H(+)
- GuaA2, GMP synthase, PP-ATPase domain/subunit (COG0519; EC 6.3.5.2): LHU95_RS16285 (WP_248708015.1, 527 aa)
  XMP + L-glutamine + ATP + H2O = GMP + L-glutamate + AMP + diphosphate + 2 H(+)
Not found in this genome: PurT (COG0027), PurU (COG0788), PurP (COG1759), PurO (COG3363)
